Folate transport and metabolism - Cololabis saira (Pacific saury)
KEGG pathway csai04981
Organism: Cololabis saira (Pacific saury) (Eukaryotes > Animals > Fishes > other Teleostei)
Genes are placed on KEGG's reference pathway by orthology. The organism may not use every step.
Class: Organismal Systems > Digestive system

Genes
* 133444006: dihydrofolate reductase-like [K00287; EC 1.5.1.3]
* zgc:153031 (133444007): zgc:153031 [K00287; EC 1.5.1.3]
* dhfr (133451202): dihydrofolate reductase [K00287; EC 1.5.1.3]
* mthfd1b (133462325): C-1-tetrahydrofolate synthase, cytoplasmic [K00288; EC 1.5.1.5, 3.5.4.9, 6.3.4.3]
* 133450647: betaine--homocysteine S-methyltransferase 1-like [K00544; EC 2.1.1.5]
* 133450648: betaine--homocysteine S-methyltransferase 1-like [K00544; EC 2.1.1.5]
* bhmt (133454611): betaine--homocysteine S-methyltransferase 1 [K00544; EC 2.1.1.5]
* zgc:172121 (133458077): uncharacterized protein zgc:172121 [K00547; EC 2.1.1.10]
* mtr (133419297): methionine synthase [K00548; EC 2.1.1.13]
* tyms (133423335): thymidylate synthase [K00560; EC 2.1.1.45]
* shmt1 (133421691): glycine hydroxymethyltransferase [K00600; EC 2.1.2.1]
* shmt2 (133448323): glycine hydroxymethyltransferase [K00600; EC 2.1.2.1]
* 133457357: glycine hydroxymethyltransferase [K00600; EC 2.1.2.1]
* 133454507: folylpolyglutamate synthase, mitochondrial-like [K01930; EC 6.3.2.17]
* mthfs (133419249): 5-formyltetrahydrofolate cyclo-ligase [K01934; EC 6.3.3.2]
* abcc1 (133422483): multidrug resistance-associated protein 1 [K05665; EC 7.6.2.3]
* abcc6a (133445362): multidrug resistance-associated protein 1 isoform X1 [K05665; EC 7.6.2.3]
* abcc2 (133464048): canalicular multispecific organic anion transporter 1 [K05666]
* abcc3 (133419375): ATP-binding cassette sub-family C member 3 isoform X1 [K05667]
* wu:fb13g09 (133447192): ATP-binding cassette sub-family C member 5 [K05668]
* 133425207: ATP-binding cassette sub-family C member 4-like [K05673]
* 133425208: LOW QUALITY PROTEIN: ATP-binding cassette sub-family C member 4-like [K05673]
* 133445904: ATP-binding cassette sub-family C member 4-like isoform X1 [K05673]
* abcg2a (133419934): broad substrate specificity ATP-binding cassette transporter ABCG2 [K05681]
* abcg2d (133440656): broad substrate specificity ATP-binding cassette transporter ABCG2d [K05681]
* abcg2b (133441943): broad substrate specificity ATP-binding cassette transporter ABCG2b isoform X1 [K05681]
* slc22a6l (133459650): solute carrier family 22 member 6 [K08203]
* rtbdn (133422276): retbindin [K13649]
* folr (133441674): folate receptor [K13649]
* slco2b1 (133459980): solute carrier organic anion transporter family member 2B1 [K14352]
* slc19a1 (133425024): LOW QUALITY PROTEIN: reduced folate transporter [K14609]
* slc46a1 (133441715): proton-coupled folate transporter [K14613]
* mthfr (133456301): methylenetetrahydrofolate reductase (NADPH) [K25004; EC 1.5.1.53]
